Organism: Conexibacter woesei DSM 14684. Proteins placed by automatic annotation (unreviewed entries).

Sub-pathway: glycine from L-threonine
Step 1 of 2: L-threonine 3-dehydrogenase (EC 1.1.1.103). Genes: tdh (Cwoe_2797, D3FAQ3)
  L-threonine + NAD(+) = (2S)-2-amino-3-oxobutanoate + NADH + H(+) [RHEA:13161]
Step 2 of 2: glycine C-acetyltransferase (EC 2.3.1.29). Genes: kbl (Cwoe_2796, D3FAQ2)
  glycine + acetyl-CoA = (2S)-2-amino-3-oxobutanoate + CoA [RHEA:20736]

Pathway: L-threonine degradation via oxydo-reductase pathway (amino-acid degradation) in Conexibacter woesei DSM 14684.
